L-lysine biosynthesis via DAP pathway in Streptomyces triticiradicis

Class: Amino-acid biosynthesis. Proteins placed by automatic annotation (unreviewed entries).

Sub-pathway: (S)-tetrahydrodipicolinate from L-aspartate
Step 1 of 4: aspartate kinase (EC 2.7.2.4). Genes: F8144_16805 (A0A7J5DG73)
  L-aspartate + ATP = 4-phospho-L-aspartate + ADP [RHEA:23776]
Step 2 of 4: aspartate-semialdehyde dehydrogenase (EC 1.2.1.11). Genes: asd (F8144_24020, A0A7J5DE83), asd (F8144_16810, A0A7J5DGB7)
  L-aspartate 4-semialdehyde + phosphate + NADP(+) = 4-phospho-L-aspartate + NADPH + H(+) [RHEA:24284]
Step 3 of 4: 4-hydroxy-tetrahydrodipicolinate synthase (EC 4.3.3.7). Genes: dapA (F8144_43060, A0A7J5D1R9), dapA (F8144_17960, A0A7J5DF23)
  L-aspartate 4-semialdehyde + pyruvate = (2S,4S)-4-hydroxy-2,3,4,5-tetrahydrodipicolinate + H2O + H(+) [RHEA:34171]
Step 4 of 4: 4-hydroxy-tetrahydrodipicolinate reductase (EC 1.17.1.8). Genes: dapB (F8144_43035, A0A7J5D1V0)
  (S)-2,3,4,5-tetrahydrodipicolinate + NADP(+) + H2O = (2S,4S)-4-hydroxy-2,3,4,5-tetrahydrodipicolinate + NADPH + H(+) [RHEA:35331]
  (S)-2,3,4,5-tetrahydrodipicolinate + NAD(+) + H2O = (2S,4S)-4-hydroxy-2,3,4,5-tetrahydrodipicolinate + NADH + H(+) [RHEA:35323]

Sub-pathway: LL-2,6-diaminopimelate from (S)-tetrahydrodipicolinate (succinylase route)
Step 1 of 3: 2,3,4,5-tetrahydropyridine-2,6-dicarboxylate N-succinyltransferase (EC 2.3.1.117). Genes: dapD (F8144_17935, A0A7J5DEH5)
  (S)-2,3,4,5-tetrahydrodipicolinate + succinyl-CoA + H2O = (S)-2-succinylamino-6-oxoheptanedioate + CoA [RHEA:17325]

Sub-pathway: DL-2,6-diaminopimelate from LL-2,6-diaminopimelate
Step 1 of 1: diaminopimelate epimerase (EC 5.1.1.7). Genes: dapF (F8144_09345, A0A7J5DKI9)
  (2S,6S)-2,6-diaminopimelate = meso-2,6-diaminopimelate [RHEA:15393]

Sub-pathway: L-lysine from DL-2,6-diaminopimelate
Step 1 of 1: diaminopimelate decarboxylase (EC 4.1.1.20). Genes: lysA (F8144_28130, A0A7J5DC54)
  meso-2,6-diaminopimelate + H(+) = L-lysine + CO2 [RHEA:15101]
